Organism: Phytophthora nicotianae P1569. Proteins placed by automatic annotation (unreviewed entries).

Member: diacylglycerol O-acyltransferase (EC 2.3.1.20); long-chain-alcohol O-fatty-acyltransferase (EC 2.3.1.75). Genes: F443_09311 (V9F5A9)
  an acyl-CoA + a 1,2-diacyl-sn-glycerol = a triacyl-sn-glycerol + CoA [RHEA:10868]
  a long chain fatty alcohol + a fatty acyl-CoA = a long-chain alcohol wax ester + CoA [RHEA:38443]

Pathway: triacylglycerol biosynthesis (glycerolipid metabolism) in Phytophthora nicotianae P1569.
